Asparagine biosynthesis in Sulfuricurvum kujiense DSM 16994

Genome GCF_000183725.1 (Campylobacterota); 1 of 2 orthologous groups present.

- AsnB, Asparagine synthetase B (glutamine-hydrolyzing) (COG0367; EC 6.3.5.4): SULKU_RS11960 (WP_013461234.1, 601 aa), SULKU_RS11995 (WP_013461241.1, 552 aa)
  L-aspartate + L-glutamine + ATP + H2O = L-asparagine + L-glutamate + AMP + diphosphate + H(+)
Not found in this genome: AsnA (COG2502)
